# Glycosphingolipid biosynthesis - lacto and neolacto series - Odocoileus virginianus (white-tailed deer)
KEGG pathway ovr00601
Organism: Odocoileus virginianus (white-tailed deer) (Eukaryotes > Animals > Mammals > Artiodactyla)
Derived from the reference map by orthology, which does not show that the pathway is active here.
Class: Metabolism > Glycan biosynthesis and metabolism

## Glycosphingolipid biosynthesis, lacto-series, LacCer => Lc4Cer (module M00070, complete in this genome)
Step 1: Lactosylceramide => Lc3Cer. UDP-N-acetyl-D-glucosamine + Lactosylceramide <=> UDP + Lc3Cer (R05971, EC 2.4.1.206). Catalysed by beta-1,3-N-acetylglucosaminyltransferase 5: B3GNT5 (110128886).
Step 2: Lc3Cer => Lc4Cer. UDP-D-galactose + Lc3Cer <=> UDP + Lc4Cer (R06006, EC 2.4.1.86). Catalysed by beta-1,3-galactosyltransferase 5: B3GALT5 (110146090); beta-1,3-galactosyltransferase 1: B3GALT1 (110125591); beta-1,3-galactosyltransferase 2: B3GALT2 (110150423).

## Further reactions
  Lc3Cer => Paragloboside. UDP-D-galactose + Lc3Cer <=> UDP + Paragloboside (R05977, EC 2.4.1.275, 2.4.1.-). Catalysed by beta-1,4-galactosyltransferase 1: B4GALT1 (110140280); beta-1,4-galactosyltransferase 2: B4GALT2 (110151377); beta-1,4-galactosyltransferase 3: B4GALT3 (110146295); beta-1,4-galactosyltransferase 4: B4GALT4 (110136216).
  Lc4Cer => 3'-isoLM1. CMP-N-acetylneuraminate + Lc4Cer <=> CMP + 3'-isoLM1 (R06153, EC 2.4.3.6). Catalysed by N-acetyllactosaminide alpha-2,3-sialyltransferase (sialyltransferase 6): ST3GAL3 (110151365); beta-galactoside alpha-2,3-sialyltransferase (sialyltransferase 4C): ST3GAL4 (110149954).
  Lc4Cer => IV2Fuc-Lc4Cer. GDP-L-fucose + Lc4Cer <=> GDP + IV2Fuc-Lc4Cer (R06156, EC 2.4.1.69). Catalysed by galactoside 2-L-fucosyltransferase 1/2: FUT1 (110133726), 110133766, FUT2 (139029809).
  IV2Fuc-Lc4Cer => Type IA glycolipid. UDP-N-acetyl-D-galactosamine + IV2Fuc-Lc4Cer <=> UDP + Type IA glycolipid (R06167, EC 2.4.1.40). Catalysed by histo-blood group ABO system transferase: 110148570, ABO (139037016).
  IV2Fuc-Lc4Cer => Type IB glycolipid. UDP-D-galactose + IV2Fuc-Lc4Cer <=> UDP + Type IB glycolipid (R06168, EC 2.4.1.37). Catalysed by histo-blood group ABO system transferase: 110148570, ABO.
  Lc4Cer => (Gal)3 (Glc)1 (GlcNAc)1 (Cer)1. UDP-D-galactose + Lc4Cer <=> UDP + G00038 (R06169, EC 2.4.1.87). Catalysed by N-acetyllactosaminide 3-alpha-galactosyltransferase: 110147419.
  (Gal)3 (Glc)1 (GlcNAc)1 (Cer)1 => Type IB glycolipid. GDP-L-fucose + G00038 <=> GDP + Type IB glycolipid (R06170, EC 2.4.1.69). Catalysed by galactoside 2-L-fucosyltransferase 1/2: FUT1, 110133766, FUT2.
  Paragloboside => nLc5Cer. UDP-N-acetyl-D-glucosamine + Paragloboside <=> UDP + nLc5Cer (R05975, EC 2.4.1.149). Catalysed by N-acetyllactosaminide beta-1,3-N-acetylglucosaminyltransferase: B3GNT2 (110136124), 139039514.
  nLc5Cer => nLc6Cer. UDP-D-galactose + nLc5Cer <=> UDP + nLc6Cer (R06033, EC 2.4.1.-). Catalysed by beta-1,4-galactosyltransferase 1: B4GALT1; beta-1,4-galactosyltransferase 3: B4GALT3; beta-1,4-galactosyltransferase 4: B4GALT4.
  nLc6Cer => nLc7Cer. UDP-N-acetyl-D-glucosamine + nLc6Cer <=> UDP + nLc7Cer (R05974, EC 2.4.1.149). Catalysed by N-acetyllactosaminide beta-1,3-N-acetylglucosaminyltransferase: B3GNT2, 139039514.
  nLc6Cer => VI2Fuc-nLc6. GDP-L-fucose + nLc6Cer <=> GDP + VI2Fuc-nLc6 (R06035, EC 2.4.1.69). Catalysed by galactoside 2-L-fucosyltransferase 1/2: FUT1, 110133766, FUT2.
  VI2Fuc-nLc6 => (Gal)3 (Glc)1 (GlcNAc)2 (LFuc)2 (Cer)1. GDP-L-fucose + VI2Fuc-nLc6 <=> GDP + G00081 (R06076, EC 2.4.1.152, 2.4.1.65). Catalysed by 4-galactosyl-N-acetylglucosaminide 3-alpha-L-fucosyltransferase: FUT9 (110148743); galactoside alpha-1,3-fucosyltransferase 5: 110131238.
  (Gal)3 (Glc)1 (GlcNAc)2 (LFuc)2 (Cer)1 => Trifucosyl Lewis y. GDP-L-fucose + G00081 <=> GDP + Trifucosyl Lewis y (R06227, EC 2.4.1.152, 2.4.1.65). Catalysed by 4-galactosyl-N-acetylglucosaminide 3-alpha-L-fucosyltransferase: FUT9; galactoside alpha-1,3-fucosyltransferase 5: 110131238.
  VI2Fuc-nLc6 => (Gal)4 (Glc)1 (GlcNAc)2 (LFuc)1 (Cer)1. UDP-D-galactose + VI2Fuc-nLc6 <=> UDP + G00083 (R06190, EC 2.4.1.37). Catalysed by histo-blood group ABO system transferase: 110148570, ABO.
  VI2Fuc-nLc6 => (Gal)3 (GalNAc)1 (Glc)1 (GlcNAc)2 (LFuc)1 (Cer)1. UDP-N-acetyl-D-galactosamine + VI2Fuc-nLc6 <=> UDP + G00072 (R06193, EC 2.4.1.40). Catalysed by histo-blood group ABO system transferase: 110148570, ABO.
  nLc6Cer => VI3NeuAc-nLc6Cer. CMP-N-acetylneuraminate + nLc6Cer <=> CMP + VI3NeuAc-nLc6Cer (R06037, EC 2.4.3.6). Catalysed by N-acetyllactosaminide alpha-2,3-sialyltransferase (sialyltransferase 10): ST3GAL6 (110122365).
  nLc6Cer => V3Fuc-nLc6Cer. GDP-L-fucose + nLc6Cer <=> GDP + V3Fuc-nLc6Cer (R06038, EC 2.4.1.152, 2.4.1.65). Catalysed by 4-galactosyl-N-acetylglucosaminide 3-alpha-L-fucosyltransferase: FUT9; galactoside alpha-1,3-fucosyltransferase 5: 110131238.
  V3Fuc-nLc6Cer => V3Fuc,III3Fuc-nLc6Cer. GDP-L-fucose + V3Fuc-nLc6Cer <=> GDP + V3Fuc,III3Fuc-nLc6Cer (R06221, EC 2.4.1.152, 2.4.1.65). Catalysed by 4-galactosyl-N-acetylglucosaminide 3-alpha-L-fucosyltransferase: FUT9; galactoside alpha-1,3-fucosyltransferase 5: 110131238.
  nLc6Cer => (Gal)3 (Glc)1 (GlcNAc)3 (Cer)1. UDP-N-acetyl-D-glucosamine + nLc6Cer <=> UDP + G00077 (R06189, EC 2.4.1.150). Catalysed by N-acetyllactosaminide beta-1,6-N-acetylglucosaminyltransferase: 110135792.
  nLc6Cer => III3Fuc-nLc6Cer. GDP-L-fucose + nLc6Cer <=> GDP + III3Fuc-nLc6Cer (R06230, EC 2.4.1.152, 2.4.1.65). Catalysed by 4-galactosyl-N-acetylglucosaminide 3-alpha-L-fucosyltransferase: FUT9; galactoside alpha-1,3-fucosyltransferase 5: 110131238.
  Paragloboside => IV3Gala-nLc4-Cer. UDP-D-galactose + Paragloboside <=> UDP + IV3Gala-nLc4-Cer (R05978, EC 2.4.1.87). Catalysed by N-acetyllactosaminide 3-alpha-galactosyltransferase: 110147419.
  IV3Gala-nLc4-Cer => Type II B antigen. GDP-L-fucose + IV3Gala-nLc4-Cer <=> GDP + Type II B antigen (R06027, EC 2.4.1.-). Catalysed by galactoside 2-L-fucosyltransferase 1/2: FUT1, 110133766, FUT2.
  Paragloboside => IV2Fuc-nLc4Cer. GDP-L-fucose + Paragloboside <=> GDP + IV2Fuc-nLc4Cer (R06024, EC 2.4.1.69). Catalysed by galactoside 2-L-fucosyltransferase 1/2: FUT1, 110133766, FUT2.
  IV2Fuc-nLc4Cer => Type II B antigen. UDP-D-galactose + IV2Fuc-nLc4Cer <=> UDP + Type II B antigen (R06029, EC 2.4.1.37). Catalysed by histo-blood group ABO system transferase: 110148570, ABO.
  IV2Fuc-nLc4Cer => III3,IV2Fuc-nLc4Cer. GDP-L-fucose + IV2Fuc-nLc4Cer <=> GDP + III3,IV2Fuc-nLc4Cer (R06095, EC 2.4.1.152, 2.4.1.65). Catalysed by 4-galactosyl-N-acetylglucosaminide 3-alpha-L-fucosyltransferase: FUT9; galactoside alpha-1,3-fucosyltransferase 5: 110131238.
  IV2Fuc-nLc4Cer => Type II A antigen. UDP-N-acetyl-D-galactosamine + IV2Fuc-nLc4Cer <=> UDP + Type II A antigen (R06187, EC 2.4.1.40). Catalysed by histo-blood group ABO system transferase: 110148570, ABO.
  Paragloboside => III3Fuc-nLc4Cer. GDP-L-fucose + Paragloboside <=> GDP + III3Fuc-nLc4Cer (R06025, EC 2.4.1.152, 2.4.1.65). Catalysed by 4-galactosyl-N-acetylglucosaminide 3-alpha-L-fucosyltransferase: FUT9; galactoside alpha-1,3-fucosyltransferase 5: 110131238.
  Paragloboside => Sialyl-3-paragloboside. CMP-N-acetylneuraminate + Paragloboside <=> CMP + Sialyl-3-paragloboside (R06026, EC 2.4.3.6). Catalysed by N-acetyllactosaminide alpha-2,3-sialyltransferase (sialyltransferase 10): ST3GAL6.
  Sialyl-3-paragloboside => 3',8'-LD1. CMP-N-acetylneuraminate + Sialyl-3-paragloboside <=> CMP + 3',8'-LD1 (R06032, EC 2.4.3.8). Catalysed by alpha-N-acetylneuraminate alpha-2,8-sialyltransferase (sialyltransferase 8A): ST8SIA1 (110137378).
  Sialyl-3-paragloboside => IV3NeuAc,III3Fuc-nLc4Cer. GDP-L-fucose + Sialyl-3-paragloboside <=> GDP + IV3NeuAc,III3Fuc-nLc4Cer (R06075, EC 2.4.1.65, 2.4.1.-). Catalysed by galactoside alpha-1,3-fucosyltransferase 5: 110131238; galactoside alpha-1,3-fucosyltransferase 7: FUT7 (110134137).
  Sialyl-3-paragloboside => IV4GalNAcb-SPG ganglioside. Sialyl-3-paragloboside + UDP-N-acetyl-D-galactosamine <=> IV4GalNAcb-SPG ganglioside + UDP (R13169, EC 2.4.1.165). Catalysed by beta-1,4-N-acetylgalactosaminyltransferase 2: B4GALNT2 (110123360).
  Paragloboside => IV4Gala-nLc4-Cer. UDP-D-galactose + Paragloboside <=> UDP + IV4Gala-nLc4-Cer (R11375, EC 2.4.1.228). Catalysed by lactosylceramide 4-alpha-galactosyltransferase: A4GALT (110126998).
  Paragloboside => PX2. UDP-N-acetyl-D-galactosamine + Paragloboside <=> UDP + PX2 (R11378, EC 2.4.1.79). Catalysed by galactosylgalactosylglucosylceramide beta-D-acetylgalactosaminyltransferase: B3GALNT1 (110141755), 139033679.
  Gal-TypeIIA glycolipid => Type IIIH glycolipid. GDP-L-fucose + Gal-TypeIIA glycolipid <=> GDP + Type IIIH glycolipid (R06031, EC 2.4.1.69). Catalysed by galactoside 2-L-fucosyltransferase 1/2: FUT1, 110133766, FUT2.
  Type IIIH glycolipid => Type IIIA glycolipid. UDP-N-acetyl-D-galactosamine + Type IIIH glycolipid <=> UDP + Type IIIA glycolipid (R06197, EC 2.4.1.40). Catalysed by histo-blood group ABO system transferase: 110148570, ABO.
  nLc8Cer => (Gal)4 (Glc)1 (GlcNAc)3 (LFuc)1 (Cer)1. GDP-L-fucose + nLc8Cer <=> GDP + G00084 (R06039, EC 2.4.1.152, 2.4.1.65). Catalysed by 4-galactosyl-N-acetylglucosaminide 3-alpha-L-fucosyltransferase: FUT9; galactoside alpha-1,3-fucosyltransferase 5: 110131238.
  (Gal)4 (Glc)1 (GlcNAc)3 (LFuc)1 (Cer)1 => (Gal)4 (Glc)1 (GlcNAc)3 (LFuc)2 (Cer)1. GDP-L-fucose + G00084 <=> GDP + G00085 (R06222, EC 2.4.1.152, 2.4.1.65). Catalysed by 4-galactosyl-N-acetylglucosaminide 3-alpha-L-fucosyltransferase: FUT9; galactoside alpha-1,3-fucosyltransferase 5: 110131238.
  (Gal)4 (Glc)1 (GlcNAc)3 (LFuc)2 (Cer)1 => (Gal)4 (Glc)1 (GlcNAc)3 (LFuc)3 (Cer)1. GDP-L-fucose + G00085 <=> GDP + G00086 (R06224, EC 2.4.1.152, 2.4.1.65). Catalysed by 4-galactosyl-N-acetylglucosaminide 3-alpha-L-fucosyltransferase: FUT9; galactoside alpha-1,3-fucosyltransferase 5: 110131238.
  (Gal)4 (GalNAc)1 (Glc)1 (GlcNAc)2 (LFuc)1 (Cer)1 => (Gal)4 (GalNAc)1 (Glc)1 (GlcNAc)2 (LFuc)2 (Cer)1. GDP-L-fucose + G00073 <=> GDP + G00074 (R06041, EC 2.4.1.69). Catalysed by galactoside 2-L-fucosyltransferase 1/2: FUT1, 110133766, FUT2.
  (Gal)4 (GalNAc)1 (Glc)1 (GlcNAc)2 (LFuc)2 (Cer)1 => Type IIIAb. UDP-N-acetyl-D-galactosamine + G00074 <=> UDP + Type IIIAb (R06191, EC 2.4.1.40). Catalysed by histo-blood group ABO system transferase: 110148570, ABO.
  GDP-L-fucose + iso-nLc8Cer <=> GDP + Monofucosyllactoisooctaosylceramide (R06085, EC 2.4.1.69). Catalysed by galactoside 2-L-fucosyltransferase 1/2: FUT1, 110133766, FUT2.
  GDP-L-fucose + Monofucosyllactoisooctaosylceramide <=> GDP + G00079 (R06086, EC 2.4.1.69). Catalysed by galactoside 2-L-fucosyltransferase 1/2: FUT1, 110133766, FUT2.
  GDP-L-fucose + iso-nLc8Cer <=> GDP + Monofucosyllactoisooctaosylceramide (R06089, EC 2.4.1.69). Catalysed by galactoside 2-L-fucosyltransferase 1/2: FUT1, 110133766, FUT2.
  GDP-L-fucose + Monofucosyllactoisooctaosylceramide <=> GDP + G00079 (R06090, EC 2.4.1.69). Catalysed by galactoside 2-L-fucosyltransferase 1/2: FUT1, 110133766, FUT2.

## Modules complete in this genome
  Glycosphingolipid biosynthesis, lacto-series, LacCer => Lc4Cer (M00070)
  Glycosphingolipid biosynthesis, neolacto-series, LacCer => nLc4Cer (M00071)
